Organism: Tripterygium wilfordii
Source: MapMan bin assignment (PLAZA 5.0)

Genes assigned to this bin (3):
- TWI59G0624
- TWI23G0501
- TWI14G1403

MapMan bin: Nutrient uptake > nitrogen assimilation > systemic nitrogen signalling > signalling polypeptide (CEPD)
Identifier: 25.1.1.3
Parent bin: Nutrient uptake > nitrogen assimilation > systemic nitrogen signalling
